Pathway: Homologous recombination - Lactobacillus gasseri ATCC 33323
KEGG pathway lga03440
Organism: Lactobacillus gasseri ATCC 33323 (Prokaryotes > Bacteria > Bacilli > Lactobacillus)
Projected from a reference pathway through KEGG orthologs, so not all of it need apply to this organism.
Class: Genetic Information Processing > Replication and repair

Genes
* LGAS_0826: exonuclease RecJ [K07462; EC 3.1.-.-]
* LGAS_0008: single-strand binding protein [K03111]
* LGAS_0004: DNA replication and repair protein RecF [K03629]
* LGAS_1117: DNA replication and repair protein RecO [K03584]
* LGAS_0370: DNA replication and repair protein RecR [K06187]
* LGAS_1338: RecA protein [K03553]
* LGAS_1421: DNA polymerase I [K02335; EC 2.7.7.7]
* LGAS_0414: Holliday junction DNA helicase subunit RuvA [K03550]
* LGAS_0415: Holliday junction DNA helicase subunit RuvB [K03551; EC 5.6.2.4]
* LGAS_0771: ATP-dependent DNA helicase RecG [K03655; EC 5.6.2.4]
* LGAS_1186: ATP-dependent DNA helicase, RecD/TraA family [K03581; EC 3.1.11.5]
* LGAS_0880: DNA polymerase III catalytic subunit, DnaE type [K02337; EC 2.7.7.7]
* LGAS_0809: DNA polymerase III catalytic subunit, PolC type [K03763; EC 2.7.7.7]
* LGAS_0002: DNA polymerase III, beta subunit [K02338; EC 2.7.7.7]
* LGAS_0368: DNA polymerase III, gamma/tau subunit [K02343; EC 2.7.7.7]
* LGAS_1173: DNA polymerase III, delta subunit [K02340; EC 2.7.7.7]
* LGAS_0374: DNA replication ATPase [K02341; EC 2.7.7.7]
* LGAS_1294: DNA polymerase III, epsilon subunit related 3'-5' exonuclease [K02342; EC 2.7.7.7]
* LGAS_1647: DNA polymerase III, alpha subunit (gram-positive type) [K02342; EC 2.7.7.7]
* LGAS_0760: replication restart DNA helicase PriA [K04066; EC 5.6.2.4]
